One subsystem of EMBL GEMs Methylophilus methylotrophus DSM 46235 ATCC 53528, a genome-scale metabolic model of Methylophilus methylotrophus DSM 46235 ATCC 53528: 24 reactions and 19 genes.
The model file names no subsystems; reactions are grouped by the subsystem or pathway that their identifiers have in BiGG, VMH, KEGG or MetaCyc, so a group may be only a fragment of its pathway.

1. Adenosylmethionine decarboxylase, EC 4.1.1.50
   S-Adenosyl-L-methionine + H+ → S-Adenosylmethioninamine + CO2  (cytosol)

2. Spermidine synthase, EC 2.5.1.16
   S-Adenosylmethioninamine + Putrescine → 5-Methylthioadenosine + H+ + Spermidine  (cytosol)

3. 5  methylthioadenosine phosphorylase, EC 2.4.2.28
   5-Methylthioadenosine + Phosphate → Adenine + 5-Methylthio-5-deoxy-D-ribose 1-phosphate  (cytosol)
   Genes: WP_018985601.1

4. 5-methylthioribose-1-phosphate isomerase, EC 5.3.1.23
   5-Methylthio-5-deoxy-D-ribose 1-phosphate ⇌ 5-Methylthio-5-deoxy-D-ribulose 1-phosphate  (cytosol)
   Genes: WP_018986359.1

5. 5-Methylthio-5-deoxy-D-ribulose 1-phosphate dehydratase, EC 4.2.1.109
   5-Methylthio-5-deoxy-D-ribulose 1-phosphate → H2O + 2,3-diketo-5-methylthio-1-phosphopentane  (cytosol)

6. 2,3-diketo-5-methylthio-1-phosphopentane degradation reaction
   3 H2O + 2 Nicotinamide adenine dinucleotide + 2,3-diketo-5-methylthio-1-phosphopentane → Formate + 4 H+ + 2 Nicotinamide adenine dinucleotide - reduced + Phosphate + 2-keto-4-methylthiobutyrate  (cytosol)

7. 2-keto-4-methylthiobutyrate transamination, EC 2.6.1.5, 2.6.1.57
   L-Glutamate + 2-keto-4-methylthiobutyrate → 2-Oxoglutarate + L-Methionine  (cytosol)
   Genes: WP_018985750.1

8. Acetylornithine transaminase, EC 2.6.1.11
   N2-Acetyl-L-ornithine + 2-Oxoglutarate ⇌ N-Acetyl-L-glutamate 5-semialdehyde + L-Glutamate  (cytosol)
   Genes: WP_018985118.1

9. N-acetyl-g-glutamyl-phosphate reductase, EC 1.2.1.38
   N-Acetyl-L-glutamate 5-semialdehyde + Nicotinamide adenine dinucleotide phosphate + Phosphate ⇌ N-Acetyl-L-glutamyl 5-phosphate + H+ + Nicotinamide adenine dinucleotide phosphate - reduced  (cytosol)
   Genes: WP_018987545.1

10. N-acetylornithine deacetylase
   N-Acetyl-L-glutamate 5-semialdehyde + H2O → Acetate + L-Glutamate 5-semialdehyde  (cytosol)

11. L-glutamate 5-semialdehyde dehydratase (spontaneous)
   L-Glutamate 5-semialdehyde → 1-Pyrroline-5-carboxylate + H+ + H2O  (cytosol)
   Genes: none (spontaneous)

12. Pyrroline-5-carboxylate reductase, EC 1.5.1.2
   1-Pyrroline-5-carboxylate + 2 H+ + Nicotinamide adenine dinucleotide phosphate - reduced → Nicotinamide adenine dinucleotide phosphate + L-Proline  (cytosol)
   Genes: WP_018985804.1

13. N-acetylglutamate synthase, EC 2.3.1.1
   Acetyl-CoA + L-Glutamate → N-Acetyl-L-glutamate + Coenzyme A + H+  (cytosol)
   Genes: WP_018987351.1 or WP_018987639.1

14. Acetylglutamate kinase, EC 2.7.2.8
   N-Acetyl-L-glutamate + ATP → N-Acetyl-L-glutamyl 5-phosphate + ADP  (cytosol)
   Genes: WP_018987352.1

15. Glutamate 5-kinase, EC 2.7.2.11
   ATP + L-Glutamate → ADP + L-Glutamate 5-phosphate  (cytosol)
   Genes: WP_018986096.1

16. Glutamate-5-semialdehyde dehydrogenase, EC 1.2.1.41
   L-Glutamate 5-phosphate + H+ + Nicotinamide adenine dinucleotide phosphate - reduced → L-Glutamate 5-semialdehyde + Nicotinamide adenine dinucleotide phosphate + Phosphate  (cytosol)
   Genes: WP_018986446.1

17. Putrescine Transaminase, EC 2.6.1.82
   2-Oxoglutarate + Putrescine → 4-Aminobutanal + L-Glutamate  (cytosol)

18. Aminopeptidase (pro-gly)
   H2O + L-Prolinylglycine → Glycine + L-Proline  (cytosol)
   Genes: WP_018986743.1 or WP_018987333.1

19. Carbamoyl-phosphate synthase (glutamine-hydrolysing), EC 6.3.5.5
   2 ATP + L-Glutamine + H2O + Bicarbonate → 2 ADP + Carbamoyl phosphate + L-Glutamate + 2 H+ + Phosphate  (cytosol)
   Genes: WP_018986497.1 or WP_018986498.1 or (WP_018986497.1 and WP_018986498.1)

20. Ornithine carbamoyltransferase, EC 2.1.3.3
   Carbamoyl phosphate + Ornithine ⇌ L-Citrulline + H+ + Phosphate  (cytosol)
   Genes: WP_026295183.1

21. Argininosuccinate synthase, EC 6.3.4.5
   L-Aspartate + ATP + L-Citrulline → AMP + N(omega)-(L-Arginino)succinate + H+ + Diphosphate  (cytosol)
   Genes: WP_018985120.1

22. Argininosuccinate lyase, EC 4.3.2.1
   N(omega)-(L-Arginino)succinate ⇌ L-Arginine + Fumarate  (cytosol)
   Genes: WP_033413108.1

23. Arginine decarboxylase, EC 4.1.1.19
   L-Arginine + H+ → Agmatine + CO2  (cytosol)
   Genes: WP_018985586.1

24. Agmatinase, EC 3.5.3.11
   Agmatine + H2O → Putrescine + Urea  (cytosol)

Subsystem: Arginine and proline metabolism